MapMan bin: RNA processing > ribonuclease activities > RNA-dependent RNase P complex > component POP1
Species: Capsicum annuum
Database: MapMan bin assignment (PLAZA 5.0)
Identifier: 16.6.3.1
Parent bin: RNA processing > ribonuclease activities > RNA-dependent RNase P complex

Genes assigned to this bin (1):
- CAN.G135.34
